A KEGG organism pathway
Organism: Vairimorpha necatrix (Eukaryotes > Fungi > Fungi incertae sedis > Microsporidia)
Derived from the reference map by orthology, which does not show that the pathway is active here.
Only part of this genome's gene assignments is listed here.

Genes:
* VNE69_07290: proteasome subunit PSB5 (PSB5) [K02737; EC 3.4.25.1]
* VNE69_07272: proteasome subunit RPN7 (RPN7) [K03037]
* VNE69_01346: proteasome subunit RPN8 (RPN8) [K03038]

The pathway described above: Proteasome - Vairimorpha necatrix
KEGG pathway vnx03050
Class: Genetic Information Processing > Folding, sorting and degradation

The proteasome is a protein-destroying apparatus involved in many essential cellular functions, such as regulation of cell cycle, cell differentiation, signal transduction pathways, antigen processing for appropriate immune responses, stress signaling, inflammatory responses, and apoptosis. It is capable of degrading a variety of cellular proteins in a rapid and timely fashion and most substrate proteins are modified by ubiquitin before their degradation by the proteasome. The proteasome is a large protein complex consisting of a proteolytic core called the 20S particle and ancillary factors that regulate its activity in various ways. The most common form is the 26S proteasome containing one 20S core particle and two 19S regulatory particles that enable the proteasome to degrade ubiquitinated proteins by an ATP-dependent mechanism. Another form is the immunoproteasome containing two 11S regulatory particles, PA28 alpha and PA28 beta, which are induced by interferon gamma under the conditions of intensified immune response. Other regulatory particles include PA28 gamma and PA200. Although PA28 gamma also belongs to a family of activators of the 20S proteasome, it is localized within the nucleus and forms a homoheptamer. PA28 gamma has been implicated in the regulation of cell cycle progression and apoptosis. PA200 has been identified as a large nuclear protein that stimulates proteasomal hydrolysis of peptides.
